# Ezr
Organism: Rattus norvegicus (translated from human by orthology)
Evidence: text mining, prediction, high-throughput screens or automatic expansion of pathway diagrams; not curated as such by hand
Identifier: A0A8I5Y4R7

Text-mined or predicted regulation:
Egf acts on Ezr [REACH, Sparser; PMID 26936397, 28603065, 8687495]
Cdk5r1 (Cyclin-dependent kinase 5 activator 1) acts on Ezr [Sparser; PMID 16510591, 32098334]
A6J404 acts on Ezr [REACH; PMID 23338238]
A6J802 acts on Ezr [REACH; PMID 23338238]
Btk acts on Ezr [REACH; PMID 23338238]
Cat (Catalase) acts on Ezr [REACH; PMID 26212029]
Cd40 acts on Ezr [REACH; PMID 23338238]
Chp1 acts on Ezr [REACH; PMID 26042733]
Chp1 (Calcineurin B homologous protein 1) acts on Ezr [REACH; PMID 26042733]
Cyba (Cytochrome b-245 light chain) acts on Ezr [REACH; PMID 23009217]
Epo (Erythropoietin) acts on Ezr [Sparser; PMID 32259549]
Igf1r (Insulin-like growth factor 1 receptor) acts on Ezr [REACH; PMID 33292604]
Kcnn2 acts on Ezr [REACH, Sparser; PMID 33290840]
LOC120102456 acts on Ezr [REACH; PMID 26042733]
Mbtps1 (Membrane-bound transcription factor site-1 protease) acts on Ezr [Sparser; PMID 33290840]
S1pr2 (Sphingosine 1-phosphate receptor 2) acts on Ezr [Sparser; PMID 23629860]
Esr1 regulates transcription of Ezr [HTRIdb, PAZAR, DoRothEA confidence D; PMID 18414489]
Foxj1 induces transcription of Ezr [GEREDB; PMID 14996907]
Myc (Myc proto-oncogene protein) induces transcription of Ezr [GEREDB; PMID 20010876]
Transcription factors without a cited paper, each regulates transcription of Ezr: A0A8I5ZMQ8, Egr1, Ets1, Foxa1, Gata3, Hnf4a, Tfap2c, Zfp263 [PAZAR, DoRothEA confidence D]; Bach2, Bcl6, Creb3l1, Hbp1, Irf2, Klf6, Rara, Zc3h8 [ReMap, DoRothEA confidence D]; E2f4 [JASPAR, PAZAR, DoRothEA confidence C]